EMBL GEMs Mycobacterium aurum NCTC 10437: Glyoxylate Metabolism
Organism: Mycobacterium aurum NCTC 10437
4 reactions and 3 genes.
The model file names no subsystems; reactions are grouped by the subsystem or pathway that their identifiers have in BiGG, VMH, KEGG or MetaCyc, so a group may be only a fragment of its pathway.

reaction | equation | compartment | EC | gene rule | PMID
Glycerate kinase | ATP + (R)-Glycerate → 3-Phospho-D-glycerate + ADP + H+ | cytosol | 2.7.1.31 | WP_048631876.1 | -
Glycolate dehydrogenase (NAD) | Glyoxylate + H+ + NADH → Glycolate + NAD+ | cytosol | 1.1.1.79 | WP_048632196.1 or WP_048633531.1 | -
Glycolate dehydrogenase (NADP) | Glyoxylate + H+ + NADPH → Glycolate + NADP+ | cytosol | 1.1.1.79 | WP_048632196.1 | -
OXACOAL | ATP + CoA + Oxalate → AMP + Oxalyl-CoA + Diphosphate | cytosol | 6.2.1.8 | - | -